# Carbohydrate metabolism > gluconeogenesis > pyruvate orthophosphate dikinase activity

Organism: Spirodela polyrhiza
Source: MapMan bin assignment (PLAZA 5.0)

Carbohydrate metabolism > gluconeogenesis > pyruvate orthophosphate dikinase activity > pyruvate orthophosphate dikinase (1):
- Spipo3G0047400

Carbohydrate metabolism > gluconeogenesis > pyruvate orthophosphate dikinase activity > regulatory pyruvate orthophosphate dikinase kinase (1):
- Spipo14G0052500

Identifier: 3.10.2
Parent bin: Carbohydrate metabolism > gluconeogenesis
Child terms with annotated genes: Carbohydrate metabolism > gluconeogenesis > pyruvate orthophosphate dikinase activity > pyruvate orthophosphate dikinase (1); Carbohydrate metabolism > gluconeogenesis > pyruvate orthophosphate dikinase activity > regulatory pyruvate orthophosphate dikinase kinase (1)
